DNA replication in Microbacterium esteraromaticum

Class: Genetic information processing. Proteins placed by automatic annotation (unreviewed entries).

Member: ribonucleoside-diphosphate reductase (EC 1.17.4.1). Genes: FM104_02500 (A0A1R4IJD4), FM104_09060 (A0A1R4JUW4), FM104_09055 (A0A1R4JV56), FM104_11735 (A0A1R4KCR1), FM104_14330 (A0A1R4KNB8), FM104_14325 (A0A1R4KP73)
  a 2'-deoxyribonucleoside 5'-diphosphate + [thioredoxin]-disulfide + H2O = a ribonucleoside 5'-diphosphate + [thioredoxin]-dithiol [RHEA:23252]
